Rubisco shunt in Ostreococcus lucimarinus

Organism: Ostreococcus lucimarinus. PlantSEED functional roles with their genes and reactions; genes were assigned by protein similarity to curated Arabidopsis enzymes.

Pyruvate kinase (EC 2.7.1.40)
  genes: 27708, 40662
  ATP + Pyruvate <=> ADP + Phosphoenolpyruvate + H+
Enolase (EC 4.2.1.11)
  genes: 28765
  2-Phospho-D-glycerate <=> H2O + Phosphoenolpyruvate
Protein CP12, regulation of Calvin cycle via association/dissociation of PRK/CP12/GAPDH complex
  genes: 27996, 26762
  NADP + Phosphate + Glyceraldehyde3-phosphate <=> NADPH + H+ + 1,3-Bisphospho-D-glycerate
  ATP + D-Ribulose5-phosphate <=> ADP + H+ + D-Ribulose 1,5-bisphosphate
2,3-bisphosphoglycerate-independent phosphoglycerate mutase (EC 5.4.2.12)
  genes: 33106
  2-Phospho-D-glycerate <=> 3-Phosphoglycerate
Ribulose bisphosphate carboxylase large chain (EC 4.1.1.39)
  genes: 32608, 88029
  O2 + D-Ribulose 1,5-bisphosphate => 2 H+ + 3-Phosphoglycerate + 2-Phosphoglycolate
  H2O + CO2 + D-Ribulose 1,5-bisphosphate <=> 2 H+ + 2 3-Phosphoglycerate
Ribulose bisphosphate carboxylase small chain (EC 4.1.1.39)
  genes: 89572, 28400, 42060
  O2 + D-Ribulose 1,5-bisphosphate => 2 H+ + 3-Phosphoglycerate + 2-Phosphoglycolate
  H2O + CO2 + D-Ribulose 1,5-bisphosphate <=> 2 H+ + 2 3-Phosphoglycerate
Transketolase (EC 2.2.1.1)
  genes: 16284
  Glyceraldehyde3-phosphate + beta-D-Fructose 6-phosphate <=> D-Xylulose5-phosphate + D-Erythrose4-phosphate
  Glyceraldehyde3-phosphate + Sedoheptulose7-phosphate <=> ribose-5-phosphate + D-Xylulose5-phosphate
Ribose 5-phosphate isomerase A (EC 5.3.1.6)
  genes: 12567
  ribose-5-phosphate <=> D-Ribulose5-phosphate
Phosphoribulokinase (EC 2.7.1.19)
  genes: 45513
  ATP + D-Ribulose5-phosphate <=> ADP + H+ + D-Ribulose 1,5-bisphosphate
Transaldolase (EC 2.2.1.2)
  genes: 28085
  Glyceraldehyde3-phosphate + Sedoheptulose7-phosphate <=> D-Erythrose4-phosphate + beta-D-Fructose 6-phosphate
Ribulose-phosphate 3-epimerase (EC 5.1.3.1)
  genes: 41053, 17265, 32100
  D-Ribulose5-phosphate <=> D-Xylulose5-phosphate

Class: Central Carbon

MetaCyc pathways covered: Rubisco shunt